Organism: Vidua chalybeata. Proteins placed by automatic annotation (unreviewed entries).

Member: phosphatidylinositol N-acetylglucosaminyltransferase (EC 2.4.1.198). Genes: Piga (VIDCHA_R13623, A0A851KUU6)
  a 1,2-diacyl-sn-glycero-3-phospho-(1D-myo-inositol) + UDP-N-acetyl-alpha-D-glucosamine = a 6-(N-acetyl-alpha-D-glucosaminyl)-1-(1,2-diacyl-sn-glycero-3-phospho)-1D-myo-inositol + UDP + H(+) [RHEA:14789]
Other members. Genes: Pigc (VIDCHA_R03427, A0A851K541), Pigv (VIDCHA_R06608, A0A851K5C8), Pigp (VIDCHA_R11828, A0A851K6E0), Pigu (VIDCHA_R11576, A0A851KBG8), Pigl (VIDCHA_R08339, A0A851KCG0), Pigo (VIDCHA_R05558, A0A851KCX0), Pigm (VIDCHA_R05836, A0A851KDC1), Pigs (VIDCHA_R06642, A0A851KDG0), Pign (VIDCHA_R13613, A0A851KG84), Pigf (VIDCHA_R07648, A0A851KKU2), Pigk (VIDCHA_R14868, A0A851KPQ7), Pigx (VIDCHA_R12718, A0A851KW43), Pigw (VIDCHA_R08254, A0A851KX70), Pigh (VIDCHA_R10949, A0A851L3L6), Pigg (VIDCHA_R08877, A0A851L4Q0)

Pathway: glycosylphosphatidylinositol-anchor biosynthesis (glycolipid biosynthesis) in Vidua chalybeata.
